One subsystem of ecHumanGEM (ecModels, model), a genome-scale metabolic model of Homo sapiens: 326 reactions and 21 genes (part 3 of 6).

- 7.6313e-07 prot_P43234 [cytosol] + pmet_HMR_5272 [lysosome] => 2673 ADP [lysosome] + 134 alanine [lysosome] + 134 arginine [lysosome] + 138 asparagine [lysosome] + 176 aspartate [lysosome] + 48 cysteine [lysosome] + 186 glutamate [lysosome] + 110 glutamine [lysosome] + 262 glycine [lysosome] + 2747 H+ [lysosome] + 62 histidine [lysosome] + 104 isoleucine [lysosome] + 166 leucine [lysosome] + 154 lysine [lysosome] + 48 methionine [lysosome] + 98 phenylalanine [lysosome] + 2673 Pi [lysosome] + 114 proline [lysosome] + 278 serine [lysosome] + 182 threonine [lysosome] + 60 tryptophan [lysosome] + 98 tyrosine [lysosome] + 122 valine [lysosome]. (No18), encoded by CTSO.
- 405 ATP + 810 H2O + haptoglobin => pmet_HMR_5274 in the lysosome. (arm), encoded by CTSA or CTSG or LGMN or CTSZ or CTSH or CTSC or CTSD or NAPSA or CTSL or CTSV or CTSK or CTSS or CTSB or TPP1 or CTSW or CTSF or CTSE or CTSO.
- 1.5632e-07 prot_P10619 [cytosol] + pmet_HMR_5274 [lysosome] => 405 ADP [lysosome] + 30 alanine [lysosome] + 9 arginine [lysosome] + 21 asparagine [lysosome] + 25 aspartate [lysosome] + 12 cysteine [lysosome] + 25 glutamate [lysosome] + 17 glutamine [lysosome] + 31 glycine [lysosome] + 411 H+ [lysosome] + 13 histidine [lysosome] + 18 isoleucine [lysosome] + 31 leucine [lysosome] + 35 lysine [lysosome] + 5 methionine [lysosome] + 8 phenylalanine [lysosome] + 405 Pi [lysosome] + 21 proline [lysosome] + 18 serine [lysosome] + 22 threonine [lysosome] + 8 tryptophan [lysosome] + 21 tyrosine [lysosome] + 36 valine [lysosome]. (No1), encoded by CTSA.
- 2.7778e-06 prot_P08311 [cytosol] + pmet_HMR_5274 [lysosome] => 405 ADP [lysosome] + 30 alanine [lysosome] + 9 arginine [lysosome] + 21 asparagine [lysosome] + 25 aspartate [lysosome] + 12 cysteine [lysosome] + 25 glutamate [lysosome] + 17 glutamine [lysosome] + 31 glycine [lysosome] + 411 H+ [lysosome] + 13 histidine [lysosome] + 18 isoleucine [lysosome] + 31 leucine [lysosome] + 35 lysine [lysosome] + 5 methionine [lysosome] + 8 phenylalanine [lysosome] + 405 Pi [lysosome] + 21 proline [lysosome] + 18 serine [lysosome] + 22 threonine [lysosome] + 8 tryptophan [lysosome] + 21 tyrosine [lysosome] + 36 valine [lysosome]. (No2), encoded by CTSG.
- 6.0386e-06 prot_Q99538 [cytosol] + pmet_HMR_5274 [lysosome] => 405 ADP [lysosome] + 30 alanine [lysosome] + 9 arginine [lysosome] + 21 asparagine [lysosome] + 25 aspartate [lysosome] + 12 cysteine [lysosome] + 25 glutamate [lysosome] + 17 glutamine [lysosome] + 31 glycine [lysosome] + 411 H+ [lysosome] + 13 histidine [lysosome] + 18 isoleucine [lysosome] + 31 leucine [lysosome] + 35 lysine [lysosome] + 5 methionine [lysosome] + 8 phenylalanine [lysosome] + 405 Pi [lysosome] + 21 proline [lysosome] + 18 serine [lysosome] + 22 threonine [lysosome] + 8 tryptophan [lysosome] + 21 tyrosine [lysosome] + 36 valine [lysosome]. (No3), encoded by LGMN.
- 4.5687e-05 prot_Q9UBR2 [cytosol] + pmet_HMR_5274 [lysosome] => 405 ADP [lysosome] + 30 alanine [lysosome] + 9 arginine [lysosome] + 21 asparagine [lysosome] + 25 aspartate [lysosome] + 12 cysteine [lysosome] + 25 glutamate [lysosome] + 17 glutamine [lysosome] + 31 glycine [lysosome] + 411 H+ [lysosome] + 13 histidine [lysosome] + 18 isoleucine [lysosome] + 31 leucine [lysosome] + 35 lysine [lysosome] + 5 methionine [lysosome] + 8 phenylalanine [lysosome] + 405 Pi [lysosome] + 21 proline [lysosome] + 18 serine [lysosome] + 22 threonine [lysosome] + 8 tryptophan [lysosome] + 21 tyrosine [lysosome] + 36 valine [lysosome]. (No4), encoded by CTSZ.
- 0.00010979 prot_P09668 [cytosol] + pmet_HMR_5274 [lysosome] => 405 ADP [lysosome] + 30 alanine [lysosome] + 9 arginine [lysosome] + 21 asparagine [lysosome] + 25 aspartate [lysosome] + 12 cysteine [lysosome] + 25 glutamate [lysosome] + 17 glutamine [lysosome] + 31 glycine [lysosome] + 411 H+ [lysosome] + 13 histidine [lysosome] + 18 isoleucine [lysosome] + 31 leucine [lysosome] + 35 lysine [lysosome] + 5 methionine [lysosome] + 8 phenylalanine [lysosome] + 405 Pi [lysosome] + 21 proline [lysosome] + 18 serine [lysosome] + 22 threonine [lysosome] + 8 tryptophan [lysosome] + 21 tyrosine [lysosome] + 36 valine [lysosome]. (No5), encoded by CTSH.
- 9.4805e-07 prot_P53634 [cytosol] + pmet_HMR_5274 [lysosome] => 405 ADP [lysosome] + 30 alanine [lysosome] + 9 arginine [lysosome] + 21 asparagine [lysosome] + 25 aspartate [lysosome] + 12 cysteine [lysosome] + 25 glutamate [lysosome] + 17 glutamine [lysosome] + 31 glycine [lysosome] + 411 H+ [lysosome] + 13 histidine [lysosome] + 18 isoleucine [lysosome] + 31 leucine [lysosome] + 35 lysine [lysosome] + 5 methionine [lysosome] + 8 phenylalanine [lysosome] + 405 Pi [lysosome] + 21 proline [lysosome] + 18 serine [lysosome] + 22 threonine [lysosome] + 8 tryptophan [lysosome] + 21 tyrosine [lysosome] + 36 valine [lysosome]. (No6), encoded by CTSC.
- 8.8464e-06 prot_P07339 [cytosol] + pmet_HMR_5274 [lysosome] => 405 ADP [lysosome] + 30 alanine [lysosome] + 9 arginine [lysosome] + 21 asparagine [lysosome] + 25 aspartate [lysosome] + 12 cysteine [lysosome] + 25 glutamate [lysosome] + 17 glutamine [lysosome] + 31 glycine [lysosome] + 411 H+ [lysosome] + 13 histidine [lysosome] + 18 isoleucine [lysosome] + 31 leucine [lysosome] + 35 lysine [lysosome] + 5 methionine [lysosome] + 8 phenylalanine [lysosome] + 405 Pi [lysosome] + 21 proline [lysosome] + 18 serine [lysosome] + 22 threonine [lysosome] + 8 tryptophan [lysosome] + 21 tyrosine [lysosome] + 36 valine [lysosome]. (No7), encoded by CTSD.
- 7.716e-07 prot_O96009 [cytosol] + pmet_HMR_5274 [lysosome] => 405 ADP [lysosome] + 30 alanine [lysosome] + 9 arginine [lysosome] + 21 asparagine [lysosome] + 25 aspartate [lysosome] + 12 cysteine [lysosome] + 25 glutamate [lysosome] + 17 glutamine [lysosome] + 31 glycine [lysosome] + 411 H+ [lysosome] + 13 histidine [lysosome] + 18 isoleucine [lysosome] + 31 leucine [lysosome] + 35 lysine [lysosome] + 5 methionine [lysosome] + 8 phenylalanine [lysosome] + 405 Pi [lysosome] + 21 proline [lysosome] + 18 serine [lysosome] + 22 threonine [lysosome] + 8 tryptophan [lysosome] + 21 tyrosine [lysosome] + 36 valine [lysosome]. (No8), encoded by NAPSA.
- 5.5556e-06 prot_P07711 [cytosol] + pmet_HMR_5274 [lysosome] => 405 ADP [lysosome] + 30 alanine [lysosome] + 9 arginine [lysosome] + 21 asparagine [lysosome] + 25 aspartate [lysosome] + 12 cysteine [lysosome] + 25 glutamate [lysosome] + 17 glutamine [lysosome] + 31 glycine [lysosome] + 411 H+ [lysosome] + 13 histidine [lysosome] + 18 isoleucine [lysosome] + 31 leucine [lysosome] + 35 lysine [lysosome] + 5 methionine [lysosome] + 8 phenylalanine [lysosome] + 405 Pi [lysosome] + 21 proline [lysosome] + 18 serine [lysosome] + 22 threonine [lysosome] + 8 tryptophan [lysosome] + 21 tyrosine [lysosome] + 36 valine [lysosome]. (No9), encoded by CTSL.
- 1.7806e-06 prot_O60911 [cytosol] + pmet_HMR_5274 [lysosome] => 405 ADP [lysosome] + 30 alanine [lysosome] + 9 arginine [lysosome] + 21 asparagine [lysosome] + 25 aspartate [lysosome] + 12 cysteine [lysosome] + 25 glutamate [lysosome] + 17 glutamine [lysosome] + 31 glycine [lysosome] + 411 H+ [lysosome] + 13 histidine [lysosome] + 18 isoleucine [lysosome] + 31 leucine [lysosome] + 35 lysine [lysosome] + 5 methionine [lysosome] + 8 phenylalanine [lysosome] + 405 Pi [lysosome] + 21 proline [lysosome] + 18 serine [lysosome] + 22 threonine [lysosome] + 8 tryptophan [lysosome] + 21 tyrosine [lysosome] + 36 valine [lysosome]. (No10), encoded by CTSV.
- 3.0525e-06 prot_P43235 [cytosol] + pmet_HMR_5274 [lysosome] => 405 ADP [lysosome] + 30 alanine [lysosome] + 9 arginine [lysosome] + 21 asparagine [lysosome] + 25 aspartate [lysosome] + 12 cysteine [lysosome] + 25 glutamate [lysosome] + 17 glutamine [lysosome] + 31 glycine [lysosome] + 411 H+ [lysosome] + 13 histidine [lysosome] + 18 isoleucine [lysosome] + 31 leucine [lysosome] + 35 lysine [lysosome] + 5 methionine [lysosome] + 8 phenylalanine [lysosome] + 405 Pi [lysosome] + 21 proline [lysosome] + 18 serine [lysosome] + 22 threonine [lysosome] + 8 tryptophan [lysosome] + 21 tyrosine [lysosome] + 36 valine [lysosome]. (No11), encoded by CTSK.
- 6.3131e-06 prot_P25774 [cytosol] + pmet_HMR_5274 [lysosome] => 405 ADP [lysosome] + 30 alanine [lysosome] + 9 arginine [lysosome] + 21 asparagine [lysosome] + 25 aspartate [lysosome] + 12 cysteine [lysosome] + 25 glutamate [lysosome] + 17 glutamine [lysosome] + 31 glycine [lysosome] + 411 H+ [lysosome] + 13 histidine [lysosome] + 18 isoleucine [lysosome] + 31 leucine [lysosome] + 35 lysine [lysosome] + 5 methionine [lysosome] + 8 phenylalanine [lysosome] + 405 Pi [lysosome] + 21 proline [lysosome] + 18 serine [lysosome] + 22 threonine [lysosome] + 8 tryptophan [lysosome] + 21 tyrosine [lysosome] + 36 valine [lysosome]. (No12), encoded by CTSS.
- 7.6313e-07 prot_P07858 [cytosol] + pmet_HMR_5274 [lysosome] => 405 ADP [lysosome] + 30 alanine [lysosome] + 9 arginine [lysosome] + 21 asparagine [lysosome] + 25 aspartate [lysosome] + 12 cysteine [lysosome] + 25 glutamate [lysosome] + 17 glutamine [lysosome] + 31 glycine [lysosome] + 411 H+ [lysosome] + 13 histidine [lysosome] + 18 isoleucine [lysosome] + 31 leucine [lysosome] + 35 lysine [lysosome] + 5 methionine [lysosome] + 8 phenylalanine [lysosome] + 405 Pi [lysosome] + 21 proline [lysosome] + 18 serine [lysosome] + 22 threonine [lysosome] + 8 tryptophan [lysosome] + 21 tyrosine [lysosome] + 36 valine [lysosome]. (No13), encoded by CTSB.
- 6.6677e-06 prot_O14773 [cytosol] + pmet_HMR_5274 [lysosome] => 405 ADP [lysosome] + 30 alanine [lysosome] + 9 arginine [lysosome] + 21 asparagine [lysosome] + 25 aspartate [lysosome] + 12 cysteine [lysosome] + 25 glutamate [lysosome] + 17 glutamine [lysosome] + 31 glycine [lysosome] + 411 H+ [lysosome] + 13 histidine [lysosome] + 18 isoleucine [lysosome] + 31 leucine [lysosome] + 35 lysine [lysosome] + 5 methionine [lysosome] + 8 phenylalanine [lysosome] + 405 Pi [lysosome] + 21 proline [lysosome] + 18 serine [lysosome] + 22 threonine [lysosome] + 8 tryptophan [lysosome] + 21 tyrosine [lysosome] + 36 valine [lysosome]. (No14), encoded by TPP1.
- 7.6313e-07 prot_P56202 [cytosol] + pmet_HMR_5274 [lysosome] => 405 ADP [lysosome] + 30 alanine [lysosome] + 9 arginine [lysosome] + 21 asparagine [lysosome] + 25 aspartate [lysosome] + 12 cysteine [lysosome] + 25 glutamate [lysosome] + 17 glutamine [lysosome] + 31 glycine [lysosome] + 411 H+ [lysosome] + 13 histidine [lysosome] + 18 isoleucine [lysosome] + 31 leucine [lysosome] + 35 lysine [lysosome] + 5 methionine [lysosome] + 8 phenylalanine [lysosome] + 405 Pi [lysosome] + 21 proline [lysosome] + 18 serine [lysosome] + 22 threonine [lysosome] + 8 tryptophan [lysosome] + 21 tyrosine [lysosome] + 36 valine [lysosome]. (No15), encoded by CTSW.
- 9.5785e-05 prot_Q9UBX1 [cytosol] + pmet_HMR_5274 [lysosome] => 405 ADP [lysosome] + 30 alanine [lysosome] + 9 arginine [lysosome] + 21 asparagine [lysosome] + 25 aspartate [lysosome] + 12 cysteine [lysosome] + 25 glutamate [lysosome] + 17 glutamine [lysosome] + 31 glycine [lysosome] + 411 H+ [lysosome] + 13 histidine [lysosome] + 18 isoleucine [lysosome] + 31 leucine [lysosome] + 35 lysine [lysosome] + 5 methionine [lysosome] + 8 phenylalanine [lysosome] + 405 Pi [lysosome] + 21 proline [lysosome] + 18 serine [lysosome] + 22 threonine [lysosome] + 8 tryptophan [lysosome] + 21 tyrosine [lysosome] + 36 valine [lysosome]. (No16), encoded by CTSF.
- 7.716e-07 prot_P14091 [cytosol] + pmet_HMR_5274 [lysosome] => 405 ADP [lysosome] + 30 alanine [lysosome] + 9 arginine [lysosome] + 21 asparagine [lysosome] + 25 aspartate [lysosome] + 12 cysteine [lysosome] + 25 glutamate [lysosome] + 17 glutamine [lysosome] + 31 glycine [lysosome] + 411 H+ [lysosome] + 13 histidine [lysosome] + 18 isoleucine [lysosome] + 31 leucine [lysosome] + 35 lysine [lysosome] + 5 methionine [lysosome] + 8 phenylalanine [lysosome] + 405 Pi [lysosome] + 21 proline [lysosome] + 18 serine [lysosome] + 22 threonine [lysosome] + 8 tryptophan [lysosome] + 21 tyrosine [lysosome] + 36 valine [lysosome]. (No17), encoded by CTSE.
- 7.6313e-07 prot_P43234 [cytosol] + pmet_HMR_5274 [lysosome] => 405 ADP [lysosome] + 30 alanine [lysosome] + 9 arginine [lysosome] + 21 asparagine [lysosome] + 25 aspartate [lysosome] + 12 cysteine [lysosome] + 25 glutamate [lysosome] + 17 glutamine [lysosome] + 31 glycine [lysosome] + 411 H+ [lysosome] + 13 histidine [lysosome] + 18 isoleucine [lysosome] + 31 leucine [lysosome] + 35 lysine [lysosome] + 5 methionine [lysosome] + 8 phenylalanine [lysosome] + 405 Pi [lysosome] + 21 proline [lysosome] + 18 serine [lysosome] + 22 threonine [lysosome] + 8 tryptophan [lysosome] + 21 tyrosine [lysosome] + 36 valine [lysosome]. (No18), encoded by CTSO.
- 809 ATP + 1618 H2O + plasminogen => pmet_HMR_5276 in the lysosome. (arm), encoded by CTSA or CTSG or LGMN or CTSZ or CTSH or CTSC or CTSD or NAPSA or CTSL or CTSV or CTSK or CTSS or CTSB or TPP1 or CTSW or CTSF or CTSE or CTSO.
- 1.5632e-07 prot_P10619 [cytosol] + pmet_HMR_5276 [lysosome] => 809 ADP [lysosome] + 37 alanine [lysosome] + 42 arginine [lysosome] + 40 asparagine [lysosome] + 36 aspartate [lysosome] + 48 cysteine [lysosome] + 56 glutamate [lysosome] + 31 glutamine [lysosome] + 62 glycine [lysosome] + 810 H+ [lysosome] + 24 histidine [lysosome] + 22 isoleucine [lysosome] + 48 leucine [lysosome] + 49 lysine [lysosome] + 11 methionine [lysosome] + 21 phenylalanine [lysosome] + 809 Pi [lysosome] + 69 proline [lysosome] + 56 serine [lysosome] + 61 threonine [lysosome] + 19 tryptophan [lysosome] + 30 tyrosine [lysosome] + 48 valine [lysosome]. (No1), encoded by CTSA.
- 2.7778e-06 prot_P08311 [cytosol] + pmet_HMR_5276 [lysosome] => 809 ADP [lysosome] + 37 alanine [lysosome] + 42 arginine [lysosome] + 40 asparagine [lysosome] + 36 aspartate [lysosome] + 48 cysteine [lysosome] + 56 glutamate [lysosome] + 31 glutamine [lysosome] + 62 glycine [lysosome] + 810 H+ [lysosome] + 24 histidine [lysosome] + 22 isoleucine [lysosome] + 48 leucine [lysosome] + 49 lysine [lysosome] + 11 methionine [lysosome] + 21 phenylalanine [lysosome] + 809 Pi [lysosome] + 69 proline [lysosome] + 56 serine [lysosome] + 61 threonine [lysosome] + 19 tryptophan [lysosome] + 30 tyrosine [lysosome] + 48 valine [lysosome]. (No2), encoded by CTSG.
- 6.0386e-06 prot_Q99538 [cytosol] + pmet_HMR_5276 [lysosome] => 809 ADP [lysosome] + 37 alanine [lysosome] + 42 arginine [lysosome] + 40 asparagine [lysosome] + 36 aspartate [lysosome] + 48 cysteine [lysosome] + 56 glutamate [lysosome] + 31 glutamine [lysosome] + 62 glycine [lysosome] + 810 H+ [lysosome] + 24 histidine [lysosome] + 22 isoleucine [lysosome] + 48 leucine [lysosome] + 49 lysine [lysosome] + 11 methionine [lysosome] + 21 phenylalanine [lysosome] + 809 Pi [lysosome] + 69 proline [lysosome] + 56 serine [lysosome] + 61 threonine [lysosome] + 19 tryptophan [lysosome] + 30 tyrosine [lysosome] + 48 valine [lysosome]. (No3), encoded by LGMN.
- 4.5687e-05 prot_Q9UBR2 [cytosol] + pmet_HMR_5276 [lysosome] => 809 ADP [lysosome] + 37 alanine [lysosome] + 42 arginine [lysosome] + 40 asparagine [lysosome] + 36 aspartate [lysosome] + 48 cysteine [lysosome] + 56 glutamate [lysosome] + 31 glutamine [lysosome] + 62 glycine [lysosome] + 810 H+ [lysosome] + 24 histidine [lysosome] + 22 isoleucine [lysosome] + 48 leucine [lysosome] + 49 lysine [lysosome] + 11 methionine [lysosome] + 21 phenylalanine [lysosome] + 809 Pi [lysosome] + 69 proline [lysosome] + 56 serine [lysosome] + 61 threonine [lysosome] + 19 tryptophan [lysosome] + 30 tyrosine [lysosome] + 48 valine [lysosome]. (No4), encoded by CTSZ.
- 0.00010979 prot_P09668 [cytosol] + pmet_HMR_5276 [lysosome] => 809 ADP [lysosome] + 37 alanine [lysosome] + 42 arginine [lysosome] + 40 asparagine [lysosome] + 36 aspartate [lysosome] + 48 cysteine [lysosome] + 56 glutamate [lysosome] + 31 glutamine [lysosome] + 62 glycine [lysosome] + 810 H+ [lysosome] + 24 histidine [lysosome] + 22 isoleucine [lysosome] + 48 leucine [lysosome] + 49 lysine [lysosome] + 11 methionine [lysosome] + 21 phenylalanine [lysosome] + 809 Pi [lysosome] + 69 proline [lysosome] + 56 serine [lysosome] + 61 threonine [lysosome] + 19 tryptophan [lysosome] + 30 tyrosine [lysosome] + 48 valine [lysosome]. (No5), encoded by CTSH.
- 9.4805e-07 prot_P53634 [cytosol] + pmet_HMR_5276 [lysosome] => 809 ADP [lysosome] + 37 alanine [lysosome] + 42 arginine [lysosome] + 40 asparagine [lysosome] + 36 aspartate [lysosome] + 48 cysteine [lysosome] + 56 glutamate [lysosome] + 31 glutamine [lysosome] + 62 glycine [lysosome] + 810 H+ [lysosome] + 24 histidine [lysosome] + 22 isoleucine [lysosome] + 48 leucine [lysosome] + 49 lysine [lysosome] + 11 methionine [lysosome] + 21 phenylalanine [lysosome] + 809 Pi [lysosome] + 69 proline [lysosome] + 56 serine [lysosome] + 61 threonine [lysosome] + 19 tryptophan [lysosome] + 30 tyrosine [lysosome] + 48 valine [lysosome]. (No6), encoded by CTSC.
- 8.8464e-06 prot_P07339 [cytosol] + pmet_HMR_5276 [lysosome] => 809 ADP [lysosome] + 37 alanine [lysosome] + 42 arginine [lysosome] + 40 asparagine [lysosome] + 36 aspartate [lysosome] + 48 cysteine [lysosome] + 56 glutamate [lysosome] + 31 glutamine [lysosome] + 62 glycine [lysosome] + 810 H+ [lysosome] + 24 histidine [lysosome] + 22 isoleucine [lysosome] + 48 leucine [lysosome] + 49 lysine [lysosome] + 11 methionine [lysosome] + 21 phenylalanine [lysosome] + 809 Pi [lysosome] + 69 proline [lysosome] + 56 serine [lysosome] + 61 threonine [lysosome] + 19 tryptophan [lysosome] + 30 tyrosine [lysosome] + 48 valine [lysosome]. (No7), encoded by CTSD.
- 7.716e-07 prot_O96009 [cytosol] + pmet_HMR_5276 [lysosome] => 809 ADP [lysosome] + 37 alanine [lysosome] + 42 arginine [lysosome] + 40 asparagine [lysosome] + 36 aspartate [lysosome] + 48 cysteine [lysosome] + 56 glutamate [lysosome] + 31 glutamine [lysosome] + 62 glycine [lysosome] + 810 H+ [lysosome] + 24 histidine [lysosome] + 22 isoleucine [lysosome] + 48 leucine [lysosome] + 49 lysine [lysosome] + 11 methionine [lysosome] + 21 phenylalanine [lysosome] + 809 Pi [lysosome] + 69 proline [lysosome] + 56 serine [lysosome] + 61 threonine [lysosome] + 19 tryptophan [lysosome] + 30 tyrosine [lysosome] + 48 valine [lysosome]. (No8), encoded by NAPSA.
- 5.5556e-06 prot_P07711 [cytosol] + pmet_HMR_5276 [lysosome] => 809 ADP [lysosome] + 37 alanine [lysosome] + 42 arginine [lysosome] + 40 asparagine [lysosome] + 36 aspartate [lysosome] + 48 cysteine [lysosome] + 56 glutamate [lysosome] + 31 glutamine [lysosome] + 62 glycine [lysosome] + 810 H+ [lysosome] + 24 histidine [lysosome] + 22 isoleucine [lysosome] + 48 leucine [lysosome] + 49 lysine [lysosome] + 11 methionine [lysosome] + 21 phenylalanine [lysosome] + 809 Pi [lysosome] + 69 proline [lysosome] + 56 serine [lysosome] + 61 threonine [lysosome] + 19 tryptophan [lysosome] + 30 tyrosine [lysosome] + 48 valine [lysosome]. (No9), encoded by CTSL.
- 1.7806e-06 prot_O60911 [cytosol] + pmet_HMR_5276 [lysosome] => 809 ADP [lysosome] + 37 alanine [lysosome] + 42 arginine [lysosome] + 40 asparagine [lysosome] + 36 aspartate [lysosome] + 48 cysteine [lysosome] + 56 glutamate [lysosome] + 31 glutamine [lysosome] + 62 glycine [lysosome] + 810 H+ [lysosome] + 24 histidine [lysosome] + 22 isoleucine [lysosome] + 48 leucine [lysosome] + 49 lysine [lysosome] + 11 methionine [lysosome] + 21 phenylalanine [lysosome] + 809 Pi [lysosome] + 69 proline [lysosome] + 56 serine [lysosome] + 61 threonine [lysosome] + 19 tryptophan [lysosome] + 30 tyrosine [lysosome] + 48 valine [lysosome]. (No10), encoded by CTSV.
- 3.0525e-06 prot_P43235 [cytosol] + pmet_HMR_5276 [lysosome] => 809 ADP [lysosome] + 37 alanine [lysosome] + 42 arginine [lysosome] + 40 asparagine [lysosome] + 36 aspartate [lysosome] + 48 cysteine [lysosome] + 56 glutamate [lysosome] + 31 glutamine [lysosome] + 62 glycine [lysosome] + 810 H+ [lysosome] + 24 histidine [lysosome] + 22 isoleucine [lysosome] + 48 leucine [lysosome] + 49 lysine [lysosome] + 11 methionine [lysosome] + 21 phenylalanine [lysosome] + 809 Pi [lysosome] + 69 proline [lysosome] + 56 serine [lysosome] + 61 threonine [lysosome] + 19 tryptophan [lysosome] + 30 tyrosine [lysosome] + 48 valine [lysosome]. (No11), encoded by CTSK.
- 6.3131e-06 prot_P25774 [cytosol] + pmet_HMR_5276 [lysosome] => 809 ADP [lysosome] + 37 alanine [lysosome] + 42 arginine [lysosome] + 40 asparagine [lysosome] + 36 aspartate [lysosome] + 48 cysteine [lysosome] + 56 glutamate [lysosome] + 31 glutamine [lysosome] + 62 glycine [lysosome] + 810 H+ [lysosome] + 24 histidine [lysosome] + 22 isoleucine [lysosome] + 48 leucine [lysosome] + 49 lysine [lysosome] + 11 methionine [lysosome] + 21 phenylalanine [lysosome] + 809 Pi [lysosome] + 69 proline [lysosome] + 56 serine [lysosome] + 61 threonine [lysosome] + 19 tryptophan [lysosome] + 30 tyrosine [lysosome] + 48 valine [lysosome]. (No12), encoded by CTSS.
- 7.6313e-07 prot_P07858 [cytosol] + pmet_HMR_5276 [lysosome] => 809 ADP [lysosome] + 37 alanine [lysosome] + 42 arginine [lysosome] + 40 asparagine [lysosome] + 36 aspartate [lysosome] + 48 cysteine [lysosome] + 56 glutamate [lysosome] + 31 glutamine [lysosome] + 62 glycine [lysosome] + 810 H+ [lysosome] + 24 histidine [lysosome] + 22 isoleucine [lysosome] + 48 leucine [lysosome] + 49 lysine [lysosome] + 11 methionine [lysosome] + 21 phenylalanine [lysosome] + 809 Pi [lysosome] + 69 proline [lysosome] + 56 serine [lysosome] + 61 threonine [lysosome] + 19 tryptophan [lysosome] + 30 tyrosine [lysosome] + 48 valine [lysosome]. (No13), encoded by CTSB.
- 6.6677e-06 prot_O14773 [cytosol] + pmet_HMR_5276 [lysosome] => 809 ADP [lysosome] + 37 alanine [lysosome] + 42 arginine [lysosome] + 40 asparagine [lysosome] + 36 aspartate [lysosome] + 48 cysteine [lysosome] + 56 glutamate [lysosome] + 31 glutamine [lysosome] + 62 glycine [lysosome] + 810 H+ [lysosome] + 24 histidine [lysosome] + 22 isoleucine [lysosome] + 48 leucine [lysosome] + 49 lysine [lysosome] + 11 methionine [lysosome] + 21 phenylalanine [lysosome] + 809 Pi [lysosome] + 69 proline [lysosome] + 56 serine [lysosome] + 61 threonine [lysosome] + 19 tryptophan [lysosome] + 30 tyrosine [lysosome] + 48 valine [lysosome]. (No14), encoded by TPP1.
- 7.6313e-07 prot_P56202 [cytosol] + pmet_HMR_5276 [lysosome] => 809 ADP [lysosome] + 37 alanine [lysosome] + 42 arginine [lysosome] + 40 asparagine [lysosome] + 36 aspartate [lysosome] + 48 cysteine [lysosome] + 56 glutamate [lysosome] + 31 glutamine [lysosome] + 62 glycine [lysosome] + 810 H+ [lysosome] + 24 histidine [lysosome] + 22 isoleucine [lysosome] + 48 leucine [lysosome] + 49 lysine [lysosome] + 11 methionine [lysosome] + 21 phenylalanine [lysosome] + 809 Pi [lysosome] + 69 proline [lysosome] + 56 serine [lysosome] + 61 threonine [lysosome] + 19 tryptophan [lysosome] + 30 tyrosine [lysosome] + 48 valine [lysosome]. (No15), encoded by CTSW.
- 9.5785e-05 prot_Q9UBX1 [cytosol] + pmet_HMR_5276 [lysosome] => 809 ADP [lysosome] + 37 alanine [lysosome] + 42 arginine [lysosome] + 40 asparagine [lysosome] + 36 aspartate [lysosome] + 48 cysteine [lysosome] + 56 glutamate [lysosome] + 31 glutamine [lysosome] + 62 glycine [lysosome] + 810 H+ [lysosome] + 24 histidine [lysosome] + 22 isoleucine [lysosome] + 48 leucine [lysosome] + 49 lysine [lysosome] + 11 methionine [lysosome] + 21 phenylalanine [lysosome] + 809 Pi [lysosome] + 69 proline [lysosome] + 56 serine [lysosome] + 61 threonine [lysosome] + 19 tryptophan [lysosome] + 30 tyrosine [lysosome] + 48 valine [lysosome]. (No16), encoded by CTSF.
- 7.716e-07 prot_P14091 [cytosol] + pmet_HMR_5276 [lysosome] => 809 ADP [lysosome] + 37 alanine [lysosome] + 42 arginine [lysosome] + 40 asparagine [lysosome] + 36 aspartate [lysosome] + 48 cysteine [lysosome] + 56 glutamate [lysosome] + 31 glutamine [lysosome] + 62 glycine [lysosome] + 810 H+ [lysosome] + 24 histidine [lysosome] + 22 isoleucine [lysosome] + 48 leucine [lysosome] + 49 lysine [lysosome] + 11 methionine [lysosome] + 21 phenylalanine [lysosome] + 809 Pi [lysosome] + 69 proline [lysosome] + 56 serine [lysosome] + 61 threonine [lysosome] + 19 tryptophan [lysosome] + 30 tyrosine [lysosome] + 48 valine [lysosome]. (No17), encoded by CTSE.
- 7.6313e-07 prot_P43234 [cytosol] + pmet_HMR_5276 [lysosome] => 809 ADP [lysosome] + 37 alanine [lysosome] + 42 arginine [lysosome] + 40 asparagine [lysosome] + 36 aspartate [lysosome] + 48 cysteine [lysosome] + 56 glutamate [lysosome] + 31 glutamine [lysosome] + 62 glycine [lysosome] + 810 H+ [lysosome] + 24 histidine [lysosome] + 22 isoleucine [lysosome] + 48 leucine [lysosome] + 49 lysine [lysosome] + 11 methionine [lysosome] + 21 phenylalanine [lysosome] + 809 Pi [lysosome] + 69 proline [lysosome] + 56 serine [lysosome] + 61 threonine [lysosome] + 19 tryptophan [lysosome] + 30 tyrosine [lysosome] + 48 valine [lysosome]. (No18), encoded by CTSO.
- 621 ATP + 1242 H2O + prothrombin => pmet_HMR_5278 in the lysosome. (arm), encoded by CTSA or CTSG or LGMN or CTSZ or CTSH or CTSC or CTSD or NAPSA or CTSL or CTSV or CTSK or CTSS or CTSB or TPP1 or CTSW or CTSF or CTSE or CTSO.
- 1.5632e-07 prot_P10619 [cytosol] + pmet_HMR_5278 [lysosome] => 621 ADP [lysosome] + 42 alanine [lysosome] + 44 arginine [lysosome] + 25 asparagine [lysosome] + 35 aspartate [lysosome] + 26 cysteine [lysosome] + 51 glutamate [lysosome] + 26 glutamine [lysosome] + 49 glycine [lysosome] + 634 H+ [lysosome] + 13 histidine [lysosome] + 22 isoleucine [lysosome] + 51 leucine [lysosome] + 29 lysine [lysosome] + 9 methionine [lysosome] + 21 phenylalanine [lysosome] + 621 Pi [lysosome] + 33 proline [lysosome] + 38 serine [lysosome] + 36 threonine [lysosome] + 14 tryptophan [lysosome] + 21 tyrosine [lysosome] + 37 valine [lysosome]. (No1), encoded by CTSA.
- 2.7778e-06 prot_P08311 [cytosol] + pmet_HMR_5278 [lysosome] => 621 ADP [lysosome] + 42 alanine [lysosome] + 44 arginine [lysosome] + 25 asparagine [lysosome] + 35 aspartate [lysosome] + 26 cysteine [lysosome] + 51 glutamate [lysosome] + 26 glutamine [lysosome] + 49 glycine [lysosome] + 634 H+ [lysosome] + 13 histidine [lysosome] + 22 isoleucine [lysosome] + 51 leucine [lysosome] + 29 lysine [lysosome] + 9 methionine [lysosome] + 21 phenylalanine [lysosome] + 621 Pi [lysosome] + 33 proline [lysosome] + 38 serine [lysosome] + 36 threonine [lysosome] + 14 tryptophan [lysosome] + 21 tyrosine [lysosome] + 37 valine [lysosome]. (No2), encoded by CTSG.
- 6.0386e-06 prot_Q99538 [cytosol] + pmet_HMR_5278 [lysosome] => 621 ADP [lysosome] + 42 alanine [lysosome] + 44 arginine [lysosome] + 25 asparagine [lysosome] + 35 aspartate [lysosome] + 26 cysteine [lysosome] + 51 glutamate [lysosome] + 26 glutamine [lysosome] + 49 glycine [lysosome] + 634 H+ [lysosome] + 13 histidine [lysosome] + 22 isoleucine [lysosome] + 51 leucine [lysosome] + 29 lysine [lysosome] + 9 methionine [lysosome] + 21 phenylalanine [lysosome] + 621 Pi [lysosome] + 33 proline [lysosome] + 38 serine [lysosome] + 36 threonine [lysosome] + 14 tryptophan [lysosome] + 21 tyrosine [lysosome] + 37 valine [lysosome]. (No3), encoded by LGMN.
- 4.5687e-05 prot_Q9UBR2 [cytosol] + pmet_HMR_5278 [lysosome] => 621 ADP [lysosome] + 42 alanine [lysosome] + 44 arginine [lysosome] + 25 asparagine [lysosome] + 35 aspartate [lysosome] + 26 cysteine [lysosome] + 51 glutamate [lysosome] + 26 glutamine [lysosome] + 49 glycine [lysosome] + 634 H+ [lysosome] + 13 histidine [lysosome] + 22 isoleucine [lysosome] + 51 leucine [lysosome] + 29 lysine [lysosome] + 9 methionine [lysosome] + 21 phenylalanine [lysosome] + 621 Pi [lysosome] + 33 proline [lysosome] + 38 serine [lysosome] + 36 threonine [lysosome] + 14 tryptophan [lysosome] + 21 tyrosine [lysosome] + 37 valine [lysosome]. (No4), encoded by CTSZ.
- 0.00010979 prot_P09668 [cytosol] + pmet_HMR_5278 [lysosome] => 621 ADP [lysosome] + 42 alanine [lysosome] + 44 arginine [lysosome] + 25 asparagine [lysosome] + 35 aspartate [lysosome] + 26 cysteine [lysosome] + 51 glutamate [lysosome] + 26 glutamine [lysosome] + 49 glycine [lysosome] + 634 H+ [lysosome] + 13 histidine [lysosome] + 22 isoleucine [lysosome] + 51 leucine [lysosome] + 29 lysine [lysosome] + 9 methionine [lysosome] + 21 phenylalanine [lysosome] + 621 Pi [lysosome] + 33 proline [lysosome] + 38 serine [lysosome] + 36 threonine [lysosome] + 14 tryptophan [lysosome] + 21 tyrosine [lysosome] + 37 valine [lysosome]. (No5), encoded by CTSH.
- 9.4805e-07 prot_P53634 [cytosol] + pmet_HMR_5278 [lysosome] => 621 ADP [lysosome] + 42 alanine [lysosome] + 44 arginine [lysosome] + 25 asparagine [lysosome] + 35 aspartate [lysosome] + 26 cysteine [lysosome] + 51 glutamate [lysosome] + 26 glutamine [lysosome] + 49 glycine [lysosome] + 634 H+ [lysosome] + 13 histidine [lysosome] + 22 isoleucine [lysosome] + 51 leucine [lysosome] + 29 lysine [lysosome] + 9 methionine [lysosome] + 21 phenylalanine [lysosome] + 621 Pi [lysosome] + 33 proline [lysosome] + 38 serine [lysosome] + 36 threonine [lysosome] + 14 tryptophan [lysosome] + 21 tyrosine [lysosome] + 37 valine [lysosome]. (No6), encoded by CTSC.
- 8.8464e-06 prot_P07339 [cytosol] + pmet_HMR_5278 [lysosome] => 621 ADP [lysosome] + 42 alanine [lysosome] + 44 arginine [lysosome] + 25 asparagine [lysosome] + 35 aspartate [lysosome] + 26 cysteine [lysosome] + 51 glutamate [lysosome] + 26 glutamine [lysosome] + 49 glycine [lysosome] + 634 H+ [lysosome] + 13 histidine [lysosome] + 22 isoleucine [lysosome] + 51 leucine [lysosome] + 29 lysine [lysosome] + 9 methionine [lysosome] + 21 phenylalanine [lysosome] + 621 Pi [lysosome] + 33 proline [lysosome] + 38 serine [lysosome] + 36 threonine [lysosome] + 14 tryptophan [lysosome] + 21 tyrosine [lysosome] + 37 valine [lysosome]. (No7), encoded by CTSD.
- 7.716e-07 prot_O96009 [cytosol] + pmet_HMR_5278 [lysosome] => 621 ADP [lysosome] + 42 alanine [lysosome] + 44 arginine [lysosome] + 25 asparagine [lysosome] + 35 aspartate [lysosome] + 26 cysteine [lysosome] + 51 glutamate [lysosome] + 26 glutamine [lysosome] + 49 glycine [lysosome] + 634 H+ [lysosome] + 13 histidine [lysosome] + 22 isoleucine [lysosome] + 51 leucine [lysosome] + 29 lysine [lysosome] + 9 methionine [lysosome] + 21 phenylalanine [lysosome] + 621 Pi [lysosome] + 33 proline [lysosome] + 38 serine [lysosome] + 36 threonine [lysosome] + 14 tryptophan [lysosome] + 21 tyrosine [lysosome] + 37 valine [lysosome]. (No8), encoded by NAPSA.
- 5.5556e-06 prot_P07711 [cytosol] + pmet_HMR_5278 [lysosome] => 621 ADP [lysosome] + 42 alanine [lysosome] + 44 arginine [lysosome] + 25 asparagine [lysosome] + 35 aspartate [lysosome] + 26 cysteine [lysosome] + 51 glutamate [lysosome] + 26 glutamine [lysosome] + 49 glycine [lysosome] + 634 H+ [lysosome] + 13 histidine [lysosome] + 22 isoleucine [lysosome] + 51 leucine [lysosome] + 29 lysine [lysosome] + 9 methionine [lysosome] + 21 phenylalanine [lysosome] + 621 Pi [lysosome] + 33 proline [lysosome] + 38 serine [lysosome] + 36 threonine [lysosome] + 14 tryptophan [lysosome] + 21 tyrosine [lysosome] + 37 valine [lysosome]. (No9), encoded by CTSL.
- 1.7806e-06 prot_O60911 [cytosol] + pmet_HMR_5278 [lysosome] => 621 ADP [lysosome] + 42 alanine [lysosome] + 44 arginine [lysosome] + 25 asparagine [lysosome] + 35 aspartate [lysosome] + 26 cysteine [lysosome] + 51 glutamate [lysosome] + 26 glutamine [lysosome] + 49 glycine [lysosome] + 634 H+ [lysosome] + 13 histidine [lysosome] + 22 isoleucine [lysosome] + 51 leucine [lysosome] + 29 lysine [lysosome] + 9 methionine [lysosome] + 21 phenylalanine [lysosome] + 621 Pi [lysosome] + 33 proline [lysosome] + 38 serine [lysosome] + 36 threonine [lysosome] + 14 tryptophan [lysosome] + 21 tyrosine [lysosome] + 37 valine [lysosome]. (No10), encoded by CTSV.
- 3.0525e-06 prot_P43235 [cytosol] + pmet_HMR_5278 [lysosome] => 621 ADP [lysosome] + 42 alanine [lysosome] + 44 arginine [lysosome] + 25 asparagine [lysosome] + 35 aspartate [lysosome] + 26 cysteine [lysosome] + 51 glutamate [lysosome] + 26 glutamine [lysosome] + 49 glycine [lysosome] + 634 H+ [lysosome] + 13 histidine [lysosome] + 22 isoleucine [lysosome] + 51 leucine [lysosome] + 29 lysine [lysosome] + 9 methionine [lysosome] + 21 phenylalanine [lysosome] + 621 Pi [lysosome] + 33 proline [lysosome] + 38 serine [lysosome] + 36 threonine [lysosome] + 14 tryptophan [lysosome] + 21 tyrosine [lysosome] + 37 valine [lysosome]. (No11), encoded by CTSK.
- 6.3131e-06 prot_P25774 [cytosol] + pmet_HMR_5278 [lysosome] => 621 ADP [lysosome] + 42 alanine [lysosome] + 44 arginine [lysosome] + 25 asparagine [lysosome] + 35 aspartate [lysosome] + 26 cysteine [lysosome] + 51 glutamate [lysosome] + 26 glutamine [lysosome] + 49 glycine [lysosome] + 634 H+ [lysosome] + 13 histidine [lysosome] + 22 isoleucine [lysosome] + 51 leucine [lysosome] + 29 lysine [lysosome] + 9 methionine [lysosome] + 21 phenylalanine [lysosome] + 621 Pi [lysosome] + 33 proline [lysosome] + 38 serine [lysosome] + 36 threonine [lysosome] + 14 tryptophan [lysosome] + 21 tyrosine [lysosome] + 37 valine [lysosome]. (No12), encoded by CTSS.
- 7.6313e-07 prot_P07858 [cytosol] + pmet_HMR_5278 [lysosome] => 621 ADP [lysosome] + 42 alanine [lysosome] + 44 arginine [lysosome] + 25 asparagine [lysosome] + 35 aspartate [lysosome] + 26 cysteine [lysosome] + 51 glutamate [lysosome] + 26 glutamine [lysosome] + 49 glycine [lysosome] + 634 H+ [lysosome] + 13 histidine [lysosome] + 22 isoleucine [lysosome] + 51 leucine [lysosome] + 29 lysine [lysosome] + 9 methionine [lysosome] + 21 phenylalanine [lysosome] + 621 Pi [lysosome] + 33 proline [lysosome] + 38 serine [lysosome] + 36 threonine [lysosome] + 14 tryptophan [lysosome] + 21 tyrosine [lysosome] + 37 valine [lysosome]. (No13), encoded by CTSB.

Subsystem: Protein degradation